# Terpenoid backbone biosynthesis - Leptotrichia hofstadii
KEGG pathway lhf00900
Organism: Leptotrichia hofstadii (Prokaryotes > Bacteria > Fusobacteriota > Leptotrichia)
Projected from a reference pathway through KEGG orthologs, so not all of it need apply to this organism.
Class: Metabolism > Metabolism of terpenoids and polyketides

Terpenoids, also known as isoprenoids, are a large class of natural products consisting of isoprene (C5) units. There are two biosynthetic pathways, the mevalonate pathway and the non-mevalonate pathway or the MEP/DOXP pathway, for the terpenoid building blocks: isopentenyl diphosphate (IPP) and dimethylallyl diphosphate (DMAPP). The action of prenyltransferases then generates higher-order building blocks: geranyl diphosphate (GPP), farsenyl diphosphate (FPP), and geranylgeranyl diphosphate (GGPP), which are the precursors of monoterpenoids (C10), sesquiterpenoids (C15), and diterpenoids (C20), respectively. Condensation of these building blocks gives rise to the precursors of sterols (C30) and carotenoids (C40). The MEP/DOXP pathway is absent in higher animals and fungi, but in green plants the MEP/DOXP and mevalonate pathways co-exist in separate cellular compartments. The MEP/DOXP pathway, operating in the plastids, is responsible for the formation of essential oil monoterpenes and linalyl acetate, some sesquiterpenes, diterpenes, and carotenoids and phytol. The mevalonate pathway, operating in the cytosol, gives rise to triterpenes, sterols, and most sesquiterpenes.

## C10-C20 isoprenoid biosynthesis, bacteria (module M00364, complete in this genome)
1) Dimethylallyl diphosphate + Isopentenyl diphosphate => Geranyl diphosphate. Dimethylallyl diphosphate + Isopentenyl diphosphate <=> Diphosphate + Geranyl diphosphate (R01658, EC 2.5.1.1). Catalysed by geranylgeranyl diphosphate synthase, type II: JCM16775_0637.
2) Geranyl diphosphate + Isopentenyl diphosphate => trans,trans-Farnesyl diphosphate. Geranyl diphosphate + Isopentenyl diphosphate <=> Diphosphate + trans,trans-Farnesyl diphosphate (R02003, EC 2.5.1.10). Catalysed by geranylgeranyl diphosphate synthase, type II: JCM16775_0637.
3) trans,trans-Farnesyl diphosphate + Isopentenyl diphosphate => Geranylgeranyl diphosphate. trans,trans-Farnesyl diphosphate + Isopentenyl diphosphate <=> Diphosphate + Geranylgeranyl diphosphate (R02061, EC 2.5.1.29). Catalysed by geranylgeranyl diphosphate synthase, type II: JCM16775_0637.

## C5 isoprenoid biosynthesis, mevalonate pathway (module M00095, partly present)
1) Acetyl-CoA <=> Acetoacetyl-CoA. Reaction R00238. No gene is listed for this step.
2) Acetoacetyl-CoA + Acetyl-CoA => (S)-3-Hydroxy-3-methylglutaryl-CoA. (S)-3-Hydroxy-3-methylglutaryl-CoA + CoA <=> Acetyl-CoA + H2O + Acetoacetyl-CoA (R01978, EC 2.3.3.10). Catalysed by hydroxymethylglutaryl-CoA synthase: JCM16775_1450.
3) (S)-3-Hydroxy-3-methylglutaryl-CoA => (R)-Mevalonate. Reaction R02082. No gene is listed for this step.
4) (R)-Mevalonate => (R)-5-Phosphomevalonate. ATP + (R)-Mevalonate <=> ADP + (R)-5-Phosphomevalonate (R02245, EC 2.7.1.36). Catalysed by mevalonate kinase: JCM16775_0088.
5) (R)-5-Phosphomevalonate => (R)-5-Diphosphomevalonate. ATP + (R)-5-Phosphomevalonate <=> ADP + (R)-5-Diphosphomevalonate (R03245, EC 2.7.4.2). Catalysed by phosphomevalonate kinase: JCM16775_0870.
6) (R)-5-Diphosphomevalonate => Isopentenyl diphosphate. ATP + (R)-5-Diphosphomevalonate <=> ADP + Orthophosphate + Isopentenyl diphosphate + CO2 (R01121, EC 4.1.1.33). Catalysed by diphosphomevalonate decarboxylase: JCM16775_0087.
7) Isopentenyl diphosphate <=> Dimethylallyl diphosphate (R01123, EC 5.3.3.2). Catalysed by isopentenyl-diphosphate Delta-isomerase: JCM16775_0869.

## Further reactions
* (S)-3-Hydroxy-3-methylglutaryl-CoA <=> (R)-Mevalonate. (R)-Mevalonate + CoA + 2 NAD+ <=> (S)-3-Hydroxy-3-methylglutaryl-CoA + 2 NADH + 2 H+ (R02081, EC 1.1.1.88). Catalysed by hydroxymethylglutaryl-CoA reductase: JCM16775_1452.
* D-Glyceraldehyde 3-phosphate + Pyruvate <=> 1-Deoxy-D-xylulose 5-phosphate. Pyruvate + D-Glyceraldehyde 3-phosphate <=> 1-Deoxy-D-xylulose 5-phosphate + CO2 (R05636, EC 2.2.1.7). Catalysed by 1-deoxy-D-xylulose-5-phosphate synthase: JCM16775_1459.
* trans,trans-Farnesyl diphosphate => di-trans,poly-cis-Undecaprenyl diphosphate. trans,trans-Farnesyl diphosphate + 8 Isopentenyl diphosphate <=> di-trans,poly-cis-Undecaprenyl diphosphate + 8 Diphosphate (R06447, EC 2.5.1.31). Catalysed by undecaprenyl diphosphate synthase: JCM16775_2266.

## Compounds on the reference map, across all species
Pyruvate; Acetyl-CoA; D-Glyceraldehyde 3-phosphate; Isopentenyl diphosphate; Dimethylallyl diphosphate; Acetoacetyl-CoA; Geranyl diphosphate; Geranylgeranyl diphosphate; (S)-3-Hydroxy-3-methylglutaryl-CoA; (R)-Mevalonate; trans,trans-Farnesyl diphosphate; (R)-5-Phosphomevalonate; (2E,6E)-Farnesol; (R)-5-Diphosphomevalonate; all-trans-Hexaprenyl diphosphate; cis-1,4-Polyisoprene; 2-trans,6-trans-Farnesal; all-trans-Nonaprenyl diphosphate; all-trans-Octaprenyl diphosphate; all-trans-Heptaprenyl diphosphate; all-trans-Pentaprenyl diphosphate; Protein C-terminal S-farnesyl-L-cysteine; di-trans,poly-cis-Undecaprenyl diphosphate; Protein C-terminal S-farnesyl-L-cysteine methyl ester; Phytyl diphosphate; ditrans,polycis-Polyprenyl diphosphate; Polyprenol; 2-C-Methyl-D-erythritol 4-phosphate; 4-(Cytidine 5'-diphospho)-2-C-methyl-D-erythritol; 2-Phospho-4-(cytidine 5'-diphospho)-2-C-methyl-D-erythritol; 1-Deoxy-D-xylulose 5-phosphate; 2-C-Methyl-D-erythritol 2,4-cyclodiphosphate; 1-Hydroxy-2-methyl-2-butenyl 4-diphosphate; Isoprene; 2-cis,6-trans-Farnesyl diphosphate; all-trans-Decaprenyl diphosphate; trans,octacis-Decaprenyl diphosphate; Farnesylcysteine; 2-cis,6-cis-Farnesyl diphosphate; tritrans,heptacis-Undecaprenyl diphosphate; trans,polycis-Polyprenyl diphosphate; S-Farnesyl protein; trans,trans-Farnesyl phosphate; Isopentenyl phosphate; (R)-Mevalonate 3-phosphate; (R)-Mevalonate 3,5-bisphosphate; trans-Anhydromevalonate 5-phosphate

## Modules complete in this genome
* C10-C20 isoprenoid biosynthesis, bacteria (M00364)

## Related pathways
* Glycolysis / Gluconeogenesis; Ubiquinone and other terpenoid-quinone biosynthesis; Cysteine and methionine metabolism
